RNA processing > pre-mRNA splicing > U2-type-intron-specific major spliceosome > U2 small nuclear ribonucleoprotein particle (snRNP) > splicing factor 3B complex > component SF3B4
Petunia axillaris, MapMan bin assignment (PLAZA 5.0)

Identifier: 16.2.1.2.4.4
Parent bin: RNA processing > pre-mRNA splicing > U2-type-intron-specific major spliceosome > U2 small nuclear ribonucleoprotein particle (snRNP) > splicing factor 3B complex

Genes assigned to this bin (1):
- Peaxi162Scf00759g00212
